Organism: Trochodendron aralioides
Source: MapMan bin assignment (PLAZA 5.0)

Genes assigned to this bin (1):
- TAR629G3258

MapMan bin: Carbohydrate metabolism > starch metabolism > degradation > hydrolysis and phosphorolysis > plastidial alpha-glucan phosphorylase
Identifier: 3.2.3.3.4
Parent bin: Carbohydrate metabolism > starch metabolism > degradation > hydrolysis and phosphorolysis
